Translation factors in Pusillimonas T7-7

Genome GCF_000209655.1 (Betaproteobacteria); 11 of 21 orthologous groups present.

- TufA, Translation elongation factor EF-Tu, a GTPase (COG0050): PT7_RS14150 (WP_013743965.1, 397 aa)
- Pth, Peptidyl-tRNA hydrolase (COG0193; EC 3.1.1.29): PT7_RS10345 (WP_013743194.1, 198 aa)
  an N-acyl-L-alpha-aminoacyl-tRNA + H2O = an N-acyl-L-amino acid + a tRNA + H(+)
- PrfA, Protein chain release factor RF1 (COG0216): PT7_RS11965 (WP_041682722.1, 359 aa)
- Efp, Translation elongation factor P (EF-P)/translation initiation factor 5A (eIF-5A) (COG0231): PT7_RS01930 (WP_013741491.1, 185 aa)
- Tsf, Translation elongation factor EF-Ts (COG0264): PT7_RS05005 (WP_013742103.1, 292 aa)
- InfC, Translation initiation factor IF-3 (COG0290): PT7_RS06225 (WP_228129247.1, 186 aa)
- FusA, Translation elongation factor EF-G, a GTPase (COG0480): PT7_RS14155 (WP_013743966.1, 700 aa)
- InfB, Translation initiation factor IF-2, a GTPase (COG0532): PT7_RS02170 (WP_013741538.1, 988 aa)
- PrfB, Protein chain release factor PrfB (COG1186): PT7_RS03920 (WP_148255880.1, 367 aa), PT7_RS17370 (WP_013744622.1, 136 aa)
- SelB, Selenocysteine-specific translation elongation factor SelB (COG3276): PT7_RS11490 (WP_013743423.1, 641 aa)
- PrfC, Peptide chain release factor RF-3 (COG4108): PT7_RS14975 (WP_013744133.1, 535 aa)
Not found in this genome: SUI1 (COG0023), InfA (COG0361), SUI2 (COG1093), GCD2 (COG1184), eRF1 (COG1503), GCD7 (COG1601), TIF6 (COG1976), EFB1 (COG2092), TEF1 (COG5256), GCD11 (COG5257)
